RNA processing > RNA modification > thiolation > CTU1-URM1 pathway
Arabidopsis thaliana, MapMan bin assignment (Mercator4 X4, Ensembl Plants 39)

Identifier: 16.7.4.1
Parent bin: RNA processing > RNA modification > thiolation
Child terms with annotated genes: RNA processing > RNA modification > thiolation > CTU1-URM1 pathway > sulfur carrier protein (MST/RDH) (2); RNA processing > RNA modification > thiolation > CTU1-URM1 pathway > sulfur carrier protein (URM1) (1); RNA processing > RNA modification > thiolation > CTU1-URM1 pathway > URM1 activation protein (1); RNA processing > RNA modification > thiolation > CTU1-URM1 pathway > CTU1-CTU2 tRNA thiouridylase complex (1)

RNA processing > RNA modification > thiolation > CTU1-URM1 pathway > sulfur carrier protein (MST/RDH) (2):
MST1, RDH2

RNA processing > RNA modification > thiolation > CTU1-URM1 pathway > sulfur carrier protein (URM1) (1):
- AT2G45695 (Ubiquitin related modifier 1)

RNA processing > RNA modification > thiolation > CTU1-URM1 pathway > URM1 activation protein (1):
CNX5

RNA processing > RNA modification > thiolation > CTU1-URM1 pathway > CTU1-CTU2 tRNA thiouridylase complex (1):
AT1G76170
